Pentose phosphate pathway in Humitalea rosea

Class: Carbohydrate degradation. Proteins placed by automatic annotation (unreviewed entries).

Sub-pathway: D-glyceraldehyde 3-phosphate and beta-D-fructose 6-phosphate from D-ribose 5-phosphate and D-xylulose 5-phosphate (non-oxidative stage)
Step 2 of 3: transaldolase (EC 2.2.1.2). Genes: tal (C8P66_11239, A0A2W7KBM4)
  D-sedoheptulose 7-phosphate + D-glyceraldehyde 3-phosphate = D-erythrose 4-phosphate + beta-D-fructose 6-phosphate [RHEA:17053]
